# Quorum sensing - Devosia neptuniae
KEGG pathway dnp02024
Organism: Devosia neptuniae (Prokaryotes > Bacteria > Alphaproteobacteria > Devosia)
Derived from the reference map by orthology, which does not show that the pathway is active here.
Class: Cellular Processes > Cellular community - prokaryotes

## Interactions and regulation (reference wiring, genes placed by orthology)
- N8A98_02330 [cinI] is linked to N8A98_02335 [cinR] via N-(3-Hydroxy-7-cis-tetradecenoyl)homoserine lactone.
- N8A98_02335 [cinR] induces expression of N8A98_02330 [cinI].
- N8A98_02340 [traR] induces expression of trbB group (trbB, trbJ, trbL, trbF, trbG, trbI, N8A98_02385 [trbC], N8A98_02380 [trbD], N8A98_02375 [trbE], N8A98_02350 [trbH]).

## Genes
- hfq (N8A98_19150): RNA chaperone Hfq [K03666]
- trpE (N8A98_20250): anthranilate synthase component I [K01657; EC 4.1.3.27]
- N8A98_20255: aminodeoxychorismate/anthranilate synthase component II [K01658; EC 4.1.3.27]
- N8A98_14995: 3-deoxy-7-phosphoheptulonate synthase [K01626; EC 2.5.1.54]
- N8A98_23140: 3-deoxy-7-phosphoheptulonate synthase class II [K01626; EC 2.5.1.54]
- N8A98_16485: PhzF family phenazine biosynthesis protein [K06998; EC 5.3.3.17]
- N8A98_11415: response regulator [K07667]
- N8A98_02330: N-acyl-L-homoserine lactone (AHL) synthase [K20248; EC 2.3.1.184]
- N8A98_02335: LuxR family transcriptional regulator [K20252]
- N8A98_02340: autoinducer binding domain-containing protein [K19732]
- trbB (N8A98_02390): P-type conjugative transfer ATPase TrbB [K20527; EC 7.4.2.8]
- N8A98_02385: TrbC/VirB2 family protein [K20528]
- N8A98_02380: conjugal transfer protein TrbD [K20529]
- N8A98_02375: conjugal transfer protein TrbE [K20530; EC 7.4.2.8]
- trbJ (N8A98_02370): P-type conjugative transfer protein TrbJ [K20266]
- trbL (N8A98_02365): P-type conjugative transfer protein TrbL [K07344]
- trbF (N8A98_02360): conjugal transfer protein TrbF [K20531]
- trbG (N8A98_02355): P-type conjugative transfer protein TrbG [K20532]
- N8A98_02350: conjugal transfer protein TrbH [K20267]
- trbI (N8A98_02345): IncP-type conjugal transfer protein TrbI [K20533]
- N8A98_02270: ABC transporter substrate-binding protein [K02055]
- N8A98_03670: PotD/PotF family extracellular solute-binding protein [K02055]
- N8A98_07275: polyamine ABC transporter substrate-binding protein [K02055]
- N8A98_14020: ABC transporter substrate-binding protein [K02055]
- N8A98_14470: extracellular solute-binding protein [K02055]
- N8A98_16365: ABC transporter substrate-binding protein [K02055]
- N8A98_17325: polyamine ABC transporter substrate-binding protein [K02055]
- N8A98_18155: ABC transporter substrate-binding protein [K02055]
- N8A98_20400: extracellular solute-binding protein [K02055]
- N8A98_02280: ABC transporter permease [K02053]
- N8A98_03680: ABC transporter permease [K02053]
- N8A98_07285: ABC transporter permease [K02053]
- N8A98_14010: ABC transporter permease subunit [K02053]
- N8A98_14480: ABC transporter permease [K02053]
- N8A98_16360: ABC transporter permease subunit [K02053]
- N8A98_17315: ABC transporter permease [K02053]
- N8A98_18140: ABC transporter permease [K02053]
- N8A98_20410: ABC transporter permease subunit [K02053]
- N8A98_02275: ABC transporter permease [K02054]
- N8A98_03675: ABC transporter permease [K02054]
- N8A98_07280: ABC transporter permease [K02054]
- N8A98_14015: ABC transporter permease subunit [K02054]
- N8A98_14475: ABC transporter permease [K02054]
- N8A98_17320: ABC transporter permease [K02054]
- N8A98_18145: ABC transporter permease [K02054]
- N8A98_00155: ABC transporter ATP-binding protein [K02052]
- N8A98_02285: ABC transporter ATP-binding protein [K02052]
- N8A98_03665: ABC transporter ATP-binding protein [K02052]
- N8A98_07290: ABC transporter ATP-binding protein [K02052]
- N8A98_14005: ABC transporter ATP-binding protein [K02052]
- N8A98_14465: ABC transporter ATP-binding protein [K02052]
- N8A98_16370: ABC transporter ATP-binding protein [K02052]
- N8A98_17310: ABC transporter ATP-binding protein [K02052]
- N8A98_18150: ABC transporter ATP-binding protein [K02052]
- N8A98_20415: ABC transporter ATP-binding protein [K02052]
- N8A98_10775: ABC transporter substrate-binding protein [K01999]
- N8A98_20515: substrate-binding protein [K01999]
- N8A98_10750: branched-chain amino acid ABC transporter permease [K01997]
- N8A98_10755: branched-chain amino acid ABC transporter permease [K01998]
- N8A98_10740: ABC transporter ATP-binding protein [K01995]
- N8A98_20530: ABC transporter ATP-binding protein [K01995]
- N8A98_10745: ABC transporter ATP-binding protein [K01996]
- N8A98_20535: ABC transporter ATP-binding protein [K01996]
- N8A98_11735: long-chain fatty acid--CoA ligase [K01897; EC 6.2.1.3]
- N8A98_04800: transcriptional repressor [K09823]
- ribD (N8A98_21700): bifunctional diaminohydroxyphosphoribosylaminopyrimidine deaminase/5-amino-6-(5-phosphoribosylamino)uracil reductase RibD [K11752; EC 3.5.4.26, 1.1.1.193]
- N8A98_15585: DMT family transporter [K09936]
- N8A98_15590: DMT family transporter [K09936]
- N8A98_14495: efflux RND transporter periplasmic adaptor subunit [K18306]
- N8A98_14500: efflux RND transporter permease subunit [K18307]
- N8A98_11760: peptide ABC transporter substrate-binding protein [K15580]
- N8A98_11765: ABC transporter permease subunit [K15581]
- N8A98_11770: ABC transporter permease subunit [K15582]
- N8A98_11775: ABC transporter ATP-binding protein [K15583]
- N8A98_03870: ATP-binding cassette domain-containing protein [K10823]
- N8A98_11780: dipeptide ABC transporter ATP-binding protein [K10823]
- N8A98_00125: ABC transporter substrate-binding protein [K02035]
- N8A98_00680: ABC transporter substrate-binding protein [K02035]
- N8A98_01510: ABC transporter substrate-binding protein [K02035]
- N8A98_03100: TIGR04028 family ABC transporter substrate-binding protein [K02035]
- N8A98_03195: ABC transporter substrate-binding protein [K02035]
- N8A98_03420: ABC transporter substrate-binding protein [K02035]
- N8A98_03540: ABC transporter substrate-binding protein [K02035]
- N8A98_03840: ABC transporter substrate-binding protein [K02035]
- N8A98_03890: ABC transporter substrate-binding protein [K02035]
- N8A98_04000: ABC transporter substrate-binding protein [K02035]
- N8A98_04955: ABC transporter substrate-binding protein [K02035]
- N8A98_05540: ABC transporter substrate-binding protein [K02035]
- N8A98_05745: ABC transporter substrate-binding protein [K02035]
- N8A98_07380: ABC transporter substrate-binding protein [K02035]
- N8A98_07840: ABC transporter substrate-binding protein [K02035]
- N8A98_10355: ABC transporter substrate-binding protein [K02035]
- N8A98_13560: ABC transporter substrate-binding protein [K02035]
- N8A98_14345: ABC transporter substrate-binding protein [K02035]
- N8A98_16335: ABC transporter substrate-binding protein [K02035]
- N8A98_18120: ABC transporter substrate-binding protein [K02035]
- N8A98_19720: ABC transporter substrate-binding protein [K02035]
- N8A98_19785: ABC transporter substrate-binding protein [K02035]
- N8A98_19855: ABC transporter substrate-binding protein [K02035]
- N8A98_20140: ABC transporter substrate-binding protein [K02035]
- N8A98_22870: ABC transporter substrate-binding protein [K02035]
- N8A98_22910: ABC transporter substrate-binding protein [K02035]
- N8A98_00110: ABC transporter permease [K02033]
- N8A98_00675: ABC transporter permease [K02033]
- N8A98_01490: ABC transporter permease [K02033]
- N8A98_02710: ABC transporter permease [K02033]
- N8A98_03095: ABC transporter permease [K02033]
- N8A98_03175: ABC transporter permease [K02033]
- N8A98_03270: ABC transporter permease [K02033]
- N8A98_03545: ABC transporter permease [K02033]
- N8A98_03845: ABC transporter permease [K02033]
- N8A98_03885: ABC transporter permease [K02033]
- N8A98_03995: ABC transporter permease [K02033]
- N8A98_04960: ABC transporter permease [K02033]
- N8A98_05545: ABC transporter permease [K02033]
- N8A98_05750: ABC transporter permease [K02033]
- N8A98_07385: ABC transporter permease [K02033]
- N8A98_07845: ABC transporter permease [K02033]
- N8A98_10350: ABC transporter permease [K02033]
- N8A98_12055: ABC transporter permease [K02033]
- N8A98_13565: ABC transporter permease [K02033]
- N8A98_15200: ABC transporter permease [K02033]
- N8A98_16315: ABC transporter permease [K02033]
- N8A98_18125: ABC transporter permease [K02033]
- N8A98_19730: ABC transporter permease [K02033]
- N8A98_19820: ABC transporter permease [K02033]
- N8A98_20145: ABC transporter permease [K02033]
- N8A98_22875: ABC transporter permease [K02033]
- N8A98_22920: ABC transporter permease [K02033]
- N8A98_00105: ABC transporter permease [K02034]
- N8A98_00670: dipeptide/oligopeptide/nickel ABC transporter permease/ATP-binding protein [K02031]
- N8A98_01495: ABC transporter permease [K02034]
- N8A98_02705: ABC transporter permease [K02034]
- N8A98_03090: ABC transporter permease [K02034]
- N8A98_03170: ABC transporter permease [K02034]
- N8A98_03265: ABC transporter permease [K02034]
- N8A98_03550: ABC transporter permease [K02034]
- N8A98_03850: ABC transporter permease [K02034]
- N8A98_03880: ABC transporter permease [K02034]
- N8A98_03990: ABC transporter permease [K02034]
- N8A98_04965: ABC transporter permease [K02034]
- N8A98_05550: ABC transporter permease [K02034]
- N8A98_05755: ABC transporter permease [K02034]
- N8A98_07390: ABC transporter permease [K02034]
- N8A98_07850: ABC transporter permease [K02034]
- N8A98_10345: ABC transporter permease [K02034]
- N8A98_12060: ABC transporter permease [K02034]
- N8A98_13570: ABC transporter permease [K02034]
- N8A98_15195: ABC transporter permease [K02034]
- N8A98_16320: ABC transporter permease [K02034]
- N8A98_18100: ABC transporter permease [K02034]
- N8A98_19735: ABC transporter permease [K02034]
- N8A98_19815: ABC transporter permease [K02034]
- N8A98_20150: ABC transporter permease [K02034]
- N8A98_22880: ABC transporter permease [K02034]
- N8A98_22925: ABC transporter permease [K02034]
- N8A98_00120: ABC transporter ATP-binding protein [K02031]
- N8A98_02700: ABC transporter ATP-binding protein [K02031]
- N8A98_03085: ABC transporter ATP-binding protein [K02031]
- N8A98_03160: ABC transporter ATP-binding protein [K02031]
- N8A98_03260: ABC transporter ATP-binding protein [K02031]
- N8A98_03555: ABC transporter ATP-binding protein [K02031]
- N8A98_03855: ABC transporter ATP-binding protein [K02031]
- N8A98_03875: ABC transporter ATP-binding protein [K02031]
- N8A98_03985: ABC transporter ATP-binding protein [K02031]
- N8A98_04970: ABC transporter ATP-binding protein [K02031]
- N8A98_05555: ABC transporter ATP-binding protein [K02031]
- N8A98_05740: ABC transporter ATP-binding protein [K02031]
- N8A98_07395: ABC transporter ATP-binding protein [K02031]
- N8A98_07855: ABC transporter ATP-binding protein [K02031]
- N8A98_10335: ABC transporter ATP-binding protein [K02031]
- N8A98_12065: ABC transporter ATP-binding protein [K02031]
- N8A98_13575: ABC transporter ATP-binding protein [K02031]
- N8A98_15190: ABC transporter ATP-binding protein [K02031]
- N8A98_16325: ABC transporter ATP-binding protein [K02031]
- N8A98_18105: ABC transporter ATP-binding protein [K02031]
- N8A98_19740: ABC transporter ATP-binding protein [K02031]
- N8A98_19810: ABC transporter ATP-binding protein [K02031]
- N8A98_20155: ABC transporter ATP-binding protein [K02031]
- N8A98_22885: ABC transporter ATP-binding protein [K02031]
- N8A98_22930: ABC transporter ATP-binding protein [K02031]
- N8A98_00115: ATP-binding cassette domain-containing protein [K02032]
- N8A98_00665: ATP-binding cassette domain-containing protein [K02032]
- N8A98_01500: ATP-binding cassette domain-containing protein [K02032]
- N8A98_02695: ATP-binding cassette domain-containing protein [K02032]
- N8A98_03155: ATP-binding cassette domain-containing protein [K02032]
- N8A98_03255: ABC transporter ATP-binding protein [K02032]
- N8A98_03560: ABC transporter ATP-binding protein [K02032]
- N8A98_03860: ABC transporter ATP-binding protein [K02032]
- N8A98_05735: ATP-binding cassette domain-containing protein [K02032]
- N8A98_07860: ABC transporter ATP-binding protein [K02032]
- N8A98_10330: ATP-binding cassette domain-containing protein [K02032]
- N8A98_13580: ATP-binding cassette domain-containing protein [K02032]
- N8A98_15185: ABC transporter ATP-binding protein [K02032]
- N8A98_16330: ATP-binding cassette domain-containing protein [K02032]
- N8A98_18110: ATP-binding cassette domain-containing protein [K02032]
- N8A98_20160: ATP-binding cassette domain-containing protein [K02032]
- N8A98_22890: ABC transporter ATP-binding protein [K02032]
- N8A98_01245: tagatose 1,6-diphosphate aldolase [K01635; EC 4.1.2.40]
- N8A98_17905: tagatose-bisphosphate aldolase [K01635; EC 4.1.2.40]
- yidC (N8A98_07145): membrane protein insertase YidC [K03217]
- secD (N8A98_20850): protein translocase subunit SecD [K12257]
- secE (N8A98_18250): preprotein translocase subunit SecE [K03073]
- secG (N8A98_20235): preprotein translocase subunit SecG [K03075]
- secY (N8A98_18425): preprotein translocase subunit SecY [K03076]
- yajC (N8A98_20855): preprotein translocase subunit YajC [K03210]
- secA (N8A98_11025): preprotein translocase subunit SecA [K03070; EC 7.4.2.8]
- ftsY (N8A98_09915): signal recognition particle-docking protein FtsY [K03110]
- secB (N8A98_09480): protein-export chaperone SecB [K03071]
- ffh (N8A98_09935): signal recognition particle protein [K03106; EC 3.6.5.4]
